Organism: Pan paniscus
Source: Rat Genome Database Pathway Ontology annotations
Evidence codes: ISO sequence orthology

Genes annotated directly: ISO from SMPDB (30):
ADRA1A ATP1A1 ATP1A2 ATP1A3 ATP1A4 ATP1B1 ATP1B2 ATP1B3 ATP1B4 CACNA1A CACNA2D2 CACNB1 CHRNA4 CHRNB2 DRD1 FXYD2 GRIN1 GRIN2A GRIN3A HTR1A KCND2 KCNIP2 OPRM1 PCSK2 POMC
SCN10A SCN1B SLC6A2 SLC6A3 SLC6A4

Pathway: cocaine pharmacodynamics pathway
The pathway of cocaine-target interaction and of the biochemical or physiological responses to drug. Cocaine has few medical uses, mostly as local anesthetic during surgery. Genetic variations can cause differences in the response of the organism to the drug.
Identifier: PW:0002535
Parent terms: is a cocaine drug pathway
